Lipid A biosynthesis in Thermotomaculum hydrothermale AC55

Genome GCF_016592575.1 (Acidobacteriota); 8 of 9 orthologous groups present.

- LpxA, Acyl-[acyl carrier protein]--UDP-N-acetylglucosamine O-acyltransferase (COG1043; EC 2.3.1.129): TTHT_RS02650 (WP_201328495.1, 256 aa)
- LpxC, UDP-3-O-acyl-N-acetylglucosamine deacetylase (COG0774; EC 3.5.1.108): TTHT_RS03905 (WP_201328730.1, 302 aa)
- LpxD, UDP-3-O-[3-hydroxymyristoyl] glucosamine N-acyltransferase (COG1044; EC 2.3.1.191): TTHT_RS02640 (WP_201328493.1, 337 aa)
- LpxB, Lipid A disaccharide synthetase (COG0763; EC 2.4.1.182): TTHT_RS05510 (WP_201326982.1, 373 aa)
- LpxK, Tetraacyldisaccharide-1-P 4'-kinase (Lipid A 4'-kinase) (COG1663; EC 2.7.1.130): TTHT_RS02765 (WP_201328514.1, 354 aa)
- KdsA, 3-deoxy-D-manno-octulosonic acid (KDO) 8-phosphate synthase (COG2877; EC 2.5.1.55): TTHT_RS04925 (WP_201328926.1, 273 aa)
- KdsB, CMP-2-keto-3-deoxyoctulosonic acid synthetase (COG1212; EC 2.7.7.38): TTHT_RS04935 (WP_201328928.1, 251 aa)
- KdtA, 3-deoxy-D-manno-octulosonic-acid transferase (COG1519; EC 2.4.99.12;EC 2.4.99.13): TTHT_RS02760 (WP_201328513.1, 401 aa)
Not found in this genome: LpxP (COG1560)
